Transport in Prevotellamassilia timonensis Marseille P2831
Subsystem of EMBL GEMs Prevotellamassilia timonensis Marseille P2831, a genome-scale metabolic model of Prevotellamassilia timonensis Marseille P2831. It holds 39 reactions and 20 genes.
The model file names no subsystems; reactions are grouped by the subsystem or pathway that their identifiers have in BiGG, VMH, KEGG or MetaCyc, so a group may be only a fragment of its pathway.

reaction | equation | compartment | EC | gene rule | PMID
2PGLYCt6: 2 Phosphoglycolate transport inout via proton symport | H+ [extracellular space] + 2-Phosphoglycolate [extracellular space] <-> 2-Phosphoglycolate [cytosol] + H+ [cytosol] | several | - | - | -
CA2abc1: Calcium efflux  via ABC system | ATP [cytosol] + Calcium [cytosol] + H2O [cytosol] -> ADP [cytosol] + H+ [cytosol] + Phosphate [cytosol] + Calcium [extracellular space] | several | 3.6.3, 3.6.3.8 | BQ5453_RS05160 | -
CD2abc1: Cadmium transport out via ABC system | ATP [cytosol] + Cadmium [cytosol] + H2O [cytosol] -> ADP [cytosol] + H+ [cytosol] + Phosphate [cytosol] + Cadmium [extracellular space] | several | 3.6.3.46 | BQ5453_RS05840 | -
CHOLSabc_1: Choline sulfate transport in via ABC system | ATP [cytosol] + H2O [cytosol] + Choline sulfate [extracellular space] -> ADP [cytosol] + H+ [cytosol] + Phosphate [cytosol] + Choline sulfate [cytosol] | several | - | - | -
CITRt2r: Citrulline reversible transport via proton symport | H+ [extracellular space] + L-Citrulline [extracellular space] <-> L-Citrulline [cytosol] + H+ [cytosol] | several | - | - | -
CITt12: Citrate transport in via Ni complex | Citrate [extracellular space] + H+ [extracellular space] + Nickel [extracellular space] -> Citrate [cytosol] + H+ [cytosol] + Nickel [cytosol] | several | - | - | -
COBALTt5: Cobalt (Co+2) transport via diffusion (extracellular to cytoplasm) | Co2+ [cytosol] <-> Co2+ [extracellular space] | several | - | - | -
CRO4t3: Chromate transport out via proton antiport | H+ [extracellular space] + Chromate [cytosol] -> H+ [cytosol] + Chromate [extracellular space] | several | - | WP_083361193.1 | -
Cut1: Copper export via ATPase | ATP [cytosol] + Cu2+ [cytosol] + H2O [cytosol] -> ADP [cytosol] + H+ [cytosol] + Phosphate [cytosol] + Cu2+ [extracellular space] | several | 3.6.3.4 | BQ5453_RS00165 or BQ5453_RS00170 | -
CYSGLYt2ir: Cys Gly transport in via symport | Cys-Gly [extracellular space] + H+ [extracellular space] -> Cys-Gly [cytosol] + H+ [cytosol] | several | - | - | -
DALAt2r: D-alanine transport via proton symport | D-Alanine [extracellular space] + H+ [extracellular space] <-> D-Alanine [cytosol] + H+ [cytosol] | several | - | BQ5453_RS07660 | -
DDCAt2pp: Dodecanoate transport via proton symport | Dodecanoate (n-C12:0) [periplasm] + H+ [periplasm] -> Dodecanoate (n-C12:0) [cytosol] + H+ [cytosol] | several | - | - | -
DSERt2: D-serine transport via proton symport | H+ [extracellular space] + D-Serine [extracellular space] <-> H+ [cytosol] + D-Serine [cytosol] | several | - | BQ5453_RS07660 | -
ETHSabc: Ethanesulfonate transport via ABC system | ATP [cytosol] + H2O [cytosol] + Ethanesulfonate [extracellular space] -> ADP [cytosol] + H+ [cytosol] + Phosphate [cytosol] + Ethanesulfonate [cytosol] | several | - | - | -
FE2abc: Iron (II) transport via ABC system | ATP [cytosol] + H2O [cytosol] + Fe2+ [extracellular space] -> ADP [cytosol] + Fe2+ [cytosol] + H+ [cytosol] + Phosphate [cytosol] | several | - | obgE or feoB | -
GALt2: D galactose transport in via proton symport | D-Galactose [extracellular space] + H+ [extracellular space] -> D-Galactose [cytosol] + H+ [cytosol] | several | - | BQ5453_RS10655 | -
GALTpts: Galactitol transport via PEP:Pyr PTS | Phosphoenolpyruvate [cytosol] + Galactitol [extracellular space] -> Galactitol 1-phosphate [cytosol] + Pyruvate [cytosol] | several | - | - | -
GLUt2r: L glutamate transport via proton symport  reversible | L-Glutamate [extracellular space] + H+ [extracellular space] <-> L-Glutamate [cytosol] + H+ [cytosol] | several | - | gltS | -
GLUt4: Na+/glutamate symport | L-Glutamate [extracellular space] + Sodium [extracellular space] -> L-Glutamate [cytosol] + Sodium [cytosol] | several | - | gltS | -
HDCAt2pp: Hexadecanoate transport via proton symport | H+ [periplasm] + Hexadecanoate (n-C16:0) [periplasm] -> H+ [cytosol] + Hexadecanoate (n-C16:0) [cytosol] | several | - | BQ5453_RS07670 | -
INSTt2: Inositol transport in via proton symport | H+ [extracellular space] + Myo-Inositol [extracellular space] <-> H+ [cytosol] + Myo-Inositol [cytosol] | several | - | - | -
MALt10: Malate HNa lactate antiporter | L-Lactate [cytosol] + Sodium [cytosol] + 2 H+ [extracellular space] + L-Malate [extracellular space] -> 2 H+ [cytosol] + L-Malate [cytosol] + L-Lactate [extracellular space] + Sodium [extracellular space] | several | - | BQ5453_RS10180 | -
MALTHPabc | ATP [cytosol] + H2O [cytosol] + Maltoheptaose [extracellular space] -> ADP [cytosol] + H+ [cytosol] + Maltoheptaose [cytosol] + Phosphate [cytosol] | several | - | - | -
MAN1Pt6: MAN1P transport inout via proton symport | H+ [extracellular space] + D-Mannose 1-phosphate [extracellular space] <-> H+ [cytosol] + D-Mannose 1-phosphate [cytosol] | several | - | - | -
MG2abc: Magnesium transport via ABC system | ATP [cytosol] + H2O [cytosol] + Magnesium [extracellular space] -> ADP [cytosol] + H+ [cytosol] + Magnesium [cytosol] + Phosphate [cytosol] | several | 3.6.3.2 | BQ5453_RS03890 | -
MNabc: Manganese transport via ABC system | ATP [cytosol] + H2O [cytosol] + Mn2+ [extracellular space] -> ADP [cytosol] + H+ [cytosol] + Mn2+ [cytosol] + Phosphate [cytosol] | several | 3.6.3.35 | BQ5453_RS02300 and BQ5453_RS02305 and BQ5453_RS08025 | -
MNt2: Manganese transport in via proton symport | H+ [extracellular space] + Mn2+ [extracellular space] -> H+ [cytosol] + Mn2+ [cytosol] | several | - | WP_083361115.1 | -
OCDCAt2pp: Octadecanoate transport via proton symport | H+ [periplasm] + Octadecanoate (n-C18:0) [periplasm] -> H+ [cytosol] + Octadecanoate (n-C18:0) [cytosol] | several | - | - | -
OCDCEAt2pp: Octadecenoate transport via proton symport | H+ [periplasm] + Octadecenoate (n-C18:1) [periplasm] -> H+ [cytosol] + Octadecenoate (n-C18:1) [cytosol] | several | - | - | -
PSER_Lt6: O Phospho L serine transport in via proton symport | H+ [extracellular space] + O-Phospho-L-serine [extracellular space] <-> H+ [cytosol] + O-Phospho-L-serine [cytosol] | several | - | - | -
RAFFINt2: Raffinose transport in via proton symport | H+ [extracellular space] + Raffinose [extracellular space] -> H+ [cytosol] + Raffinose [cytosol] | several | - | - | -
SO4t2: Sulfate transport in via proton symport | H+ [extracellular space] + Sulfate [extracellular space] -> H+ [cytosol] + Sulfate [cytosol] | several | - | BQ5453_RS03470 | -
THMabc: Thiamine transport via ABC system | ATP [cytosol] + H2O [cytosol] + Thiamin [extracellular space] -> ADP [cytosol] + H+ [cytosol] + Phosphate [cytosol] + Thiamin [cytosol] | several | - | - | -
THMt6: Thymine transport inout via proton symport | H+ [extracellular space] + Thymine [extracellular space] <-> H+ [cytosol] + Thymine [cytosol] | several | - | - | -
THRt2r: L threonine reversible transport via proton symport | H+ [extracellular space] + L-Threonine [extracellular space] <-> H+ [cytosol] + L-Threonine [cytosol] | several | - | - | -
TTDCAt2pp: Tetradecanoate transport via proton symport | H+ [periplasm] + Tetradecanoate (n-C14:0) [periplasm] -> H+ [cytosol] + Tetradecanoate (n-C14:0) [cytosol] | several | - | - | -
URAt2: Uracil transport in via proton symport | H+ [extracellular space] + Uracil [extracellular space] -> H+ [cytosol] + Uracil [cytosol] | several | - | BQ5453_RS12475 | -
XANt2: Xanthine transport in via proton symport | H+ [extracellular space] + Xanthine [extracellular space] -> H+ [cytosol] + Xanthine [cytosol] | several | - | BQ5453_RS05855 | -
ZNabc: Zinc transport via ABC system | ATP [cytosol] + H2O [cytosol] + Zinc [extracellular space] -> ADP [cytosol] + H+ [cytosol] + Phosphate [cytosol] + Zinc [cytosol] | several | 3.6.3.5 | BQ5453_RS02300 and BQ5453_RS02305 and BQ5453_RS08025 | -

Genes: BQ5453_RS05160, BQ5453_RS05840, WP_083361193.1, BQ5453_RS00165, BQ5453_RS00170, BQ5453_RS07660, obgE, feoB, BQ5453_RS10655, gltS, BQ5453_RS07670, BQ5453_RS10180, BQ5453_RS03890, BQ5453_RS02300, BQ5453_RS02305, BQ5453_RS08025, WP_083361115.1, BQ5453_RS03470, BQ5453_RS12475, BQ5453_RS05855